# Tyrosine metabolism - Herbaspirillum sp. meg3
KEGG pathway hee00350
Organism: Herbaspirillum sp. meg3 (Prokaryotes > Bacteria > Betaproteobacteria > Herbaspirillum)
The steps and any description are KEGG's general ones. This genome's genes are matched to them by orthology.
Class: Metabolism > Amino acid metabolism

Tyrosine degradation, tyrosine => homogentisate (module M00044, complete in this genome):
Step 1: L-Tyrosine <=> 3-(4-Hydroxyphenyl)pyruvate. L-Tyrosine + 2-Oxoglutarate <=> 3-(4-Hydroxyphenyl)pyruvate + L-Glutamate (R00734, EC 2.6.1.1, 2.6.1.57, 2.6.1.9). Catalysed by aspartate aminotransferase: hmeg3_23520; histidinol-phosphate aminotransferase: hmeg3_00500, hmeg3_03490, hmeg3_17985; aromatic-amino-acid transaminase: hmeg3_08060.
Step 2: 3-(4-Hydroxyphenyl)pyruvate => Homogentisate. 3-(4-Hydroxyphenyl)pyruvate + Oxygen <=> Homogentisate + CO2 (R02521, EC 1.13.11.27). Catalysed by 4-hydroxyphenylpyruvate dioxygenase: hppD (hmeg3_14230).
Step 3: Homogentisate => 4-Maleylacetoacetate. Homogentisate + Oxygen <=> 4-Maleylacetoacetate (R02519, EC 1.13.11.5). Catalysed by homogentisate 1,2-dioxygenase: hmeg3_18535.
Step 4: 4-Maleylacetoacetate <=> 4-Fumarylacetoacetate (R03181, EC 5.2.1.2). Catalysed by maleylacetoacetate isomerase: maiA (hmeg3_18525).
Step 5: 4-Fumarylacetoacetate => Acetoacetate + Fumarate. Acetoacetate + Fumarate <=> 4-Fumarylacetoacetate + H2O (R01364, EC 3.7.1.2). Catalysed by fumarylacetoacetase: fahA (hmeg3_18530).

Further reactions:
  3,4-Dihydroxy-L-phenylalanine => Dopamine. 3,4-Dihydroxy-L-phenylalanine <=> Dopamine + CO2 (R02080, EC 4.1.1.28). Catalysed by aromatic-L-amino-acid/L-tryptophan decarboxylase: hmeg3_01540.
  L-Tyrosine => Tyramine. L-Tyrosine <=> Tyramine + CO2 (R00736, EC 4.1.1.28). Catalysed by aromatic-L-amino-acid/L-tryptophan decarboxylase: hmeg3_01540.
  3-Fumarylpyruvate => Pyruvate + Fumarate. 3-Fumarylpyruvate + H2O <=> Fumarate + Pyruvate (R01085, EC 3.7.1.20). Catalysed by fumarylpyruvate hydrolase: hmeg3_18955.
  2,4-Dihydroxyhept-2-enedioate => Succinate semialdehyde. Succinate semialdehyde + Pyruvate <=> 2,4-Dihydroxyhept-2-enedioate (R01647, EC 4.1.2.52). Catalysed by 4-hydroxy-2-oxoheptanedioate aldolase: hmeg3_22125.
  Succinate semialdehyde => Succinate. Succinate semialdehyde + NAD+ + H2O <=> Succinate + NADH + H+ (R00713, EC 1.2.1.16). Catalysed by succinate-semialdehyde dehydrogenase / glutarate-semialdehyde dehydrogenase: gabD (hmeg3_03735), hmeg3_06930, hmeg3_12030, hmeg3_18875, hmeg3_23775.
  Succinate semialdehyde => Succinate. Succinate semialdehyde + NADP+ + H2O <=> Succinate + NADPH + H+ (R00714, EC 1.2.1.16, 1.2.1.79). Catalysed by succinate-semialdehyde dehydrogenase / glutarate-semialdehyde dehydrogenase: gabD, hmeg3_06930, hmeg3_12030, hmeg3_18875, hmeg3_23775.
  3,4-Dihydroxyphenylethyleneglycol <=> 3,4-Dihydroxymandelaldehyde. 3,4-Dihydroxyphenylethyleneglycol + NAD+ <=> 3,4-Dihydroxymandelaldehyde + NADH + H+ (R04880, EC 1.1.1.1). Catalysed by S-(hydroxymethyl)glutathione dehydrogenase / alcohol dehydrogenase: hmeg3_12860; alcohol dehydrogenase, propanol-preferring: hmeg3_11490.

Modules complete in this genome:
  Tyrosine degradation, tyrosine => homogentisate (M00044)
